Pathway: Alanine, aspartate and glutamate metabolism - Pampinifervens florentissimum
KEGG pathway pflo00250
Organism: Pampinifervens florentissimum (Prokaryotes > Bacteria > Aquificota > Pampinifervens)
Derived from the reference map by orthology, which does not show that the pathway is active here.
Only part of this genome's gene assignments is listed here.
Class: Metabolism > Amino acid metabolism

## Reactions
* L-Glutamate <=> Ammonia + 2-Oxoglutarate. L-Glutamate + NADP+ + H2O <=> 2-Oxoglutarate + Ammonia + NADPH + H+ (R00248, EC 1.4.1.13). Catalysed by glutamate synthase (NADPH) large chain: gltB (G3M65_00835); glutamate synthase (NADPH) small chain: gltA (G3M65_07205).
* L-Glutamine + 2-Oxoglutarate => L-Glutamate. 2 L-Glutamate + NADP+ <=> L-Glutamine + 2-Oxoglutarate + NADPH + H+ (R00114, EC 1.4.1.13). Catalysed by glutamate synthase (NADPH) large chain: gltB; glutamate synthase (NADPH) small chain: gltA.
* L-Glutamate => L-Glutamine. ATP + L-Glutamate + Ammonia <=> ADP + Orthophosphate + L-Glutamine (R00253, EC 6.3.1.2). Catalysed by glutamine synthetase: glnA (G3M65_00550).
* L-Glutamine => Ammonia + L-Glutamate. L-Glutamine + H2O <=> L-Glutamate + Ammonia (R00256, EC 3.5.1.2, 6.3.5.5). Catalysed by carbamoyl-phosphate synthase large subunit: carB (G3M65_07275), carB (G3M65_09270); carbamoyl-phosphate synthase small subunit: carA (G3M65_03105); phosphoribosylformylglycinamidine synthase subunit PurQ / glutaminase: purQ (G3M65_05415).
* L-Glutamine => Carbamoyl phosphate. 2 ATP + L-Glutamine + HCO3- + H2O <=> 2 ADP + Orthophosphate + L-Glutamate + Carbamoyl phosphate (R00575, EC 6.3.5.5). Catalysed by carbamoyl-phosphate synthase large subunit: carB; carbamoyl-phosphate synthase small subunit: carA.
* L-Glutamine => D-Glucosamine 6-phosphate. L-Glutamine + D-Fructose 6-phosphate <=> L-Glutamate + D-Glucosamine 6-phosphate (R00768, EC 2.6.1.16). Catalysed by glutamine---fructose-6-phosphate transaminase (isomerizing): glmS (G3M65_01925).
* L-Glutamine => 5-Phosphoribosylamine. 5-Phosphoribosylamine + Diphosphate + L-Glutamate <=> L-Glutamine + 5-Phospho-alpha-D-ribose 1-diphosphate + H2O (R01072, EC 2.4.2.14). Catalysed by amidophosphoribosyltransferase: purF (G3M65_08520).
* L-Aspartate <=> Oxaloacetate. L-Aspartate + 2-Oxoglutarate <=> Oxaloacetate + L-Glutamate (R00355, EC 2.6.1.1). Catalysed by aspartate aminotransferase: G3M65_02265.
* L-Aspartate => N-(L-Arginino)succinate. ATP + L-Citrulline + L-Aspartate <=> AMP + Diphosphate + N-(L-Arginino)succinate (R01954, EC 6.3.4.5). Catalysed by argininosuccinate synthase: G3M65_05730.
* N-(L-Arginino)succinate => Fumarate. N-(L-Arginino)succinate <=> Fumarate + L-Arginine (R01086, EC 4.3.2.1). Catalysed by argininosuccinate lyase: argH (G3M65_06505).
